MapMan bin: Cell cycle organisation > DNA replication > maturation > auxiliary factor (JHS1/DNA2)
Species: Dioscorea dumetorum
Database: MapMan bin assignment (PLAZA 5.0)
Identifier: 13.2.4.4
Parent bin: Cell cycle organisation > DNA replication > maturation

Genes assigned to this bin (2):
- DDU359G0001
- DDU613G0187
